Glycerophospholipid metabolism in Pseudomonas fluorescens Pf 5 (part 2 of 2)
Subsystem of AGORA2 Pseudomonas fluorescens Pf 5, a genome-scale metabolic model of Pseudomonas fluorescens Pf 5, version 2.01. It holds 181 reactions and 33 genes.
Reactions are grouped by the subsystem they have in other AGORA2 strains.

92. anteisoheptadecanoyl-CDPdiacylglycerol-serine O-phosphatidyltransferase, EC 2.7.8.8
   CDP-1,2-dianteisoheptadecanoylglycerol (14-methyl-hexadecanoyl, anteiso-C17) + L-serine → CMP + H+ + Phosphatidylserine (14-methyl-hexadecanoyl, anteiso-C17)  (cytoplasm)
   Genes: PFL_RS16455 or PFL_RS26665

93. anteisoheptadecanoyl-phosphatidylserine decarboxylase, EC 4.1.1.65
   H+ + Phosphatidylserine (14-methyl-hexadecanoyl, anteiso-C17) → CO2 + Phosphatidylethanolamine (14-methyl-hexadecanoyl, anteiso-C17)  (cytoplasm)
   Genes: PFL_RS02800

94. isotetradecanoyl-glycerol-3-phosphate O-acyltransferase, EC 2.3.1.15
   Glycerol 3-phosphate + H+ + fa1coa,Iso-C14:0 CoA Isotetradecanoyl-CoA → 1-isotetradecanoyl-sn-glycerol 3-phosphate (12-methyl-tridecanoyl, iso-C14) + CoA  (cytoplasm)
   Genes: PFL_RS05885 or (PFL_RS09030 and PFL_RS28690)

95. isotetradecanoyl-1-acylglycerol-3-phosphate O-acyltransferase, EC 2.3.1.51
   1-isotetradecanoyl-sn-glycerol 3-phosphate (12-methyl-tridecanoyl, iso-C14) + fa1coa,Iso-C14:0 CoA Isotetradecanoyl-CoA → CoA + H+ + 1,2-diisotetradecanoyl-sn-glycerol 3-phosphate (12-methyl-tridecanoyl, iso-C14)  (cytoplasm)
   Genes: PFL_RS00060 or PFL_RS06775 or PFL_RS31415 or PFL_RS09255

96. isotetradecanoyl-phosphatidate cytidylyltransferase, EC 2.7.7.41
   CTP + H+ + 1,2-diisotetradecanoyl-sn-glycerol 3-phosphate (12-methyl-tridecanoyl, iso-C14) → CDP-1,2-diisotetradecanoylglycerol (12-methyl-tridecanoyl, iso-C14) + Diphosphate  (cytoplasm)
   Genes: PFL_RS31420 or PFL_RS05985

97. isotetradecanoyl-CDPdiacylglycerolsn-glycerol-3-phosphate 3-phosphatidyltransferase, EC 2.7.8.5
   CDP-1,2-diisotetradecanoylglycerol (12-methyl-tridecanoyl, iso-C14) + Glycerol 3-phosphate → CMP + H+ + Phosphatidylglycerophosphate (12-methyltridecanoyl, iso-C14)  (cytoplasm)
   Genes: PFL_RS17985 or PFL_RS31395

98. isotetradecanoyl-Phosphatidylglycerophosphate phosphohydrolase, EC 3.1.3.27
   H2O + Phosphatidylglycerophosphate (12-methyltridecanoyl, iso-C14) → Phosphatidylglycerol (12-methyltridecanoyl, iso-C14) + phosphate  (cytoplasm)
   Genes: PFL_RS27970

99. isotetradecanoyl-CDPdiacylglycerol-serine O-phosphatidyltransferase, EC 2.7.8.8
   CDP-1,2-diisotetradecanoylglycerol (12-methyl-tridecanoyl, iso-C14) + L-serine → CMP + H+ + Phosphatidylserine (12-methyl-tridecanoyl, iso-C14)  (cytoplasm)
   Genes: PFL_RS16455 or PFL_RS26665

100. isotetradecanoyl-phosphatidylserine decarboxylase, EC 4.1.1.65
   H+ + Phosphatidylserine (12-methyl-tridecanoyl, iso-C14) → CO2 + Phosphatidylethanolamine (12-methyl-tridecanoyl, iso-C14)  (cytoplasm)
   Genes: PFL_RS02800

101. isopentadecanoyl-glycerol-3-phosphate O-acyltransferase, EC 2.3.1.15
   Glycerol 3-phosphate + H+ + fa3coa,Iso-C15:0 CoA Isopentadecanoyl-CoA → 1-isopentadecanoyl-sn-glycerol 3-phosphate (13-methyl-tetradecanoyl, iso-C15) + CoA  (cytoplasm)
   Genes: PFL_RS05885 or (PFL_RS28690 and PFL_RS09030)

102. isopentadecanoyl-1-acylglycerol-3-phosphate O-acyltransferase, EC 2.3.1.51
   1-isopentadecanoyl-sn-glycerol 3-phosphate (13-methyl-tetradecanoyl, iso-C15) + fa3coa,Iso-C15:0 CoA Isopentadecanoyl-CoA → CoA + H+ + 1,2-diisopentadecanoyl-sn-glycerol 3-phosphate (13-methyl-tetradecanoyl, iso-C15)  (cytoplasm)
   Genes: PFL_RS00060 or PFL_RS06775 or PFL_RS31415 or PFL_RS09255

103. isopentadecanoyl-phosphatidate cytidylyltransferase, EC 2.7.7.41
   CTP + H+ + 1,2-diisopentadecanoyl-sn-glycerol 3-phosphate (13-methyl-tetradecanoyl, iso-C15) → CDP-1,2-diisopentadecanoylglycerol (13-methyl-tetradecanoyl, iso-C15) + Diphosphate  (cytoplasm)
   Genes: PFL_RS05985 or PFL_RS31420

104. isopentadecanoyl-CDPdiacylglycerolsn-glycerol-3-phosphate 3-phosphatidyltransferase, EC 2.7.8.5
   CDP-1,2-diisopentadecanoylglycerol (13-methyl-tetradecanoyl, iso-C15) + Glycerol 3-phosphate → CMP + H+ + Phosphatidylglycerophosphate (13-methyltetradecanoyl, iso-C15)  (cytoplasm)
   Genes: PFL_RS17985 or PFL_RS31395

105. isopentadecanoyl-Phosphatidylglycerophosphate phosphohydrolase, EC 3.1.3.27
   H2O + Phosphatidylglycerophosphate (13-methyltetradecanoyl, iso-C15) → Phosphatidylglycerol (13-methyltetradecanoyl, iso-C15) + phosphate  (cytoplasm)
   Genes: PFL_RS27970

106. isopentadecanoyl-CDPdiacylglycerol-serine O-phosphatidyltransferase, EC 2.7.8.8
   CDP-1,2-diisopentadecanoylglycerol (13-methyl-tetradecanoyl, iso-C15) + L-serine → CMP + H+ + Phosphatidylserine (13-methyl-tetradecanoyl, iso-C15)  (cytoplasm)
   Genes: PFL_RS26665 or PFL_RS16455

107. isopentadecanoyl-phosphatidylserine decarboxylase, EC 4.1.1.65
   H+ + Phosphatidylserine (13-methyl-tetradecanoyl, iso-C15) → CO2 + Phosphatidylethanolamine (13-methyl-tetradecanoyl, iso-C15)  (cytoplasm)
   Genes: PFL_RS02800

108. isohexadecanoyl-glycerol-3-phosphate O-acyltransferase, EC 2.3.1.15
   Glycerol 3-phosphate + H+ + fa6coa,Iso-C16:0 CoA Isohexadecanoyl-CoA → 1-isohexadecanoyl-sn-glycerol 3-phosphate (14-methyl-pentadecanoyl, iso-C16) + CoA  (cytoplasm)
   Genes: PFL_RS05885 or (PFL_RS09030 and PFL_RS28690)

109. isohexadecanoyl-1-acylglycerol-3-phosphate O-acyltransferase, EC 2.3.1.51
   1-isohexadecanoyl-sn-glycerol 3-phosphate (14-methyl-pentadecanoyl, iso-C16) + fa6coa,Iso-C16:0 CoA Isohexadecanoyl-CoA → CoA + H+ + 1,2-diisohexadecanoyl-sn-glycerol 3-phosphate (14-methyl-pentadecanoyl, iso-C16)  (cytoplasm)
   Genes: PFL_RS31415 or PFL_RS09255 or PFL_RS06775 or PFL_RS00060

110. isohexadecanoyl-phosphatidate cytidylyltransferase, EC 2.7.7.41
   CTP + H+ + 1,2-diisohexadecanoyl-sn-glycerol 3-phosphate (14-methyl-pentadecanoyl, iso-C16) → CDP-1,2-diisohexadecanoylglycerol (14-methyl-pentadecanoyl, iso-C16) + Diphosphate  (cytoplasm)
   Genes: PFL_RS05985 or PFL_RS31420

111. isohexadecanoyl-CDPdiacylglycerolsn-glycerol-3-phosphate 3-phosphatidyltransferase, EC 2.7.8.5
   CDP-1,2-diisohexadecanoylglycerol (14-methyl-pentadecanoyl, iso-C16) + Glycerol 3-phosphate → CMP + H+ + Phosphatidylglycerophosphate (14-methylpentadecanoyl, iso-C16)  (cytoplasm)
   Genes: PFL_RS17985 or PFL_RS31395

112. isohexadecanoyl-Phosphatidylglycerophosphate phosphohydrolase, EC 3.1.3.27
   H2O + Phosphatidylglycerophosphate (14-methylpentadecanoyl, iso-C16) → Phosphatidylglycerol (14-methylpentadecanoyl, iso-C16) + phosphate  (cytoplasm)
   Genes: PFL_RS27970

113. isohexadecanoyl-CDPdiacylglycerol-serine O-phosphatidyltransferase, EC 2.7.8.8
   CDP-1,2-diisohexadecanoylglycerol (14-methyl-pentadecanoyl, iso-C16) + L-serine → CMP + H+ + Phosphatidylserine (14-methyl-pentadecanoyl, iso-C16)  (cytoplasm)
   Genes: PFL_RS26665 or PFL_RS16455

114. isohexadecanoyl-phosphatidylserine decarboxylase, EC 4.1.1.65
   H+ + Phosphatidylserine (14-methyl-pentadecanoyl, iso-C16) → CO2 + Phosphatidylethanolamine (14-methyl-pentadecanoyl, iso-C16)  (cytoplasm)
   Genes: PFL_RS02800

115. isoheptadecanoyl-glycerol-3-phosphate O-acyltransferase, EC 2.3.1.15
   Glycerol 3-phosphate + fa11coa, Iso-C17:0 CoA Isoheptadecanoyl-CoA → 1-isoheptadecanoyl-sn-glycerol 3-phosphate (15-methyl-hexadecanoyl, iso-C17) + CoA  (cytoplasm)
   Genes: PFL_RS05885 or (PFL_RS28690 and PFL_RS09030)

116. isoheptadecanoyl-1-acylglycerol-3-phosphate O-acyltransferase, EC 2.3.1.51
   1-isoheptadecanoyl-sn-glycerol 3-phosphate (15-methyl-hexadecanoyl, iso-C17) + fa11coa, Iso-C17:0 CoA Isoheptadecanoyl-CoA → CoA + 1,2-diisoheptadecanoyl-sn-glycerol 3-phosphate (15-methyl-hexadecanoyl, iso-C17)  (cytoplasm)
   Genes: PFL_RS09255 or PFL_RS31415 or PFL_RS06775 or PFL_RS00060

117. isoheptadecanoyl-phosphatidate cytidylyltransferase, EC 2.7.7.41
   CTP + H+ + 1,2-diisoheptadecanoyl-sn-glycerol 3-phosphate (15-methyl-hexadecanoyl, iso-C17) → CDP-1,2-diisoheptadecanoylglycerol (15-methyl-hexadecanoyl, iso-C17) + Diphosphate  (cytoplasm)
   Genes: PFL_RS05985 or PFL_RS31420

118. isoheptadecanoyl-CDPdiacylglycerolsn-glycerol-3-phosphate 3-phosphatidyltransferase, EC 2.7.8.5
   CDP-1,2-diisoheptadecanoylglycerol (15-methyl-hexadecanoyl, iso-C17) + Glycerol 3-phosphate → CMP + H+ + Phosphatidylglycerophosphate (15-methyl-hexadecanoyl, iso-C17)  (cytoplasm)
   Genes: PFL_RS31395 or PFL_RS17985

119. isoheptadecanoyl-Phosphatidylglycerophosphate phosphohydrolase, EC 3.1.3.27
   H2O + Phosphatidylglycerophosphate (15-methyl-hexadecanoyl, iso-C17) → Phosphatidylglycerol (15-methyl-hexadecanoyl, iso-C17) + phosphate  (cytoplasm)
   Genes: PFL_RS27970

120. isoheptadecanoyl-CDPdiacylglycerol-serine O-phosphatidyltransferase, EC 2.7.8.8
   CDP-1,2-diisoheptadecanoylglycerol (15-methyl-hexadecanoyl, iso-C17) + L-serine → CMP + H+ + Phosphatidylserine (15-methyl-hexadecanoyl, iso-C17)  (cytoplasm)
   Genes: PFL_RS26665 or PFL_RS16455

121. isoheptadecanoyl-phosphatidylserine decarboxylase, EC 4.1.1.65
   H+ + Phosphatidylserine (15-methyl-hexadecanoyl, iso-C17) → CO2 + Phosphatidylethanolamine (15-methyl-hexadecanoyl, iso-C17)  (cytoplasm)
   Genes: PFL_RS02800

122. Glycerol-3-Phosphate Dehydrogenase (NAD), EC 1.1.1.94
   Glycerol 3-phosphate + NAD+ ⇌ Dihydroxyacetone phosphate + H+ + NADH  (cytoplasm)
   Genes: PFL_RS08770

123. glycerol-3-phosphate dehydrogenase (NADP), EC 1.1.1.94
   Glycerol 3-phosphate + NADP+ → Dihydroxyacetone phosphate + H+ + NADPH  (cytoplasm)
   Genes: PFL_RS08770

124. glycerol-3-phosphate dehydrogenase (ubiquinone-8), EC 1.1.99.5
   Glycerol 3-phosphate + Ubiquinone-8 → Dihydroxyacetone phosphate + Ubiquinol-8  (cytoplasm)
   Genes: PFL_RS13990 or PFL_RS24780

125. glycerol-3-phosphate dehydrogenase (menaquinone-8), EC 1.1.99.5
   Glycerol 3-phosphate + Menaquinone 8 → Dihydroxyacetone phosphate + Menaquinol 8  (cytoplasm)
   Genes: PFL_RS24780 or PFL_RS13990

126. glycerol-3-phosphate dehydrogenase (demethylmenaquinone-8), EC 1.1.99.5
   2-Demethylmenaquinone 8 + Glycerol 3-phosphate → 2-Demethylmenaquinol 8 + Dihydroxyacetone phosphate  (cytoplasm)
   Genes: PFL_RS24780 or PFL_RS13990

127. glycerol 3 phosphate dehydrogenase FAD irreversible
   FAD + Glycerol 3-phosphate → Dihydroxyacetone phosphate + FADH2  (cytoplasm)
   Genes: PFL_RS24780 or PFL_RS13990

128. Phosphatidylserine syntase (n-C14:0), EC 2.7.8.8
   CDP-1,2-ditetradecanoylglycerol + L-serine → CMP + H+ + phosphatidylserine (ditetradecanoyl, n-C14:0)  (cytoplasm)
   Genes: PFL_RS26665 or PFL_RS16455

129. Phosphatidylserine decarboxylase (n-C14:0), EC 4.1.1.65
   H+ + phosphatidylserine (ditetradecanoyl, n-C14:0) → CO2 + phosphatidylethanolamine (ditetradecanoyl, n-C14:0)  (cytoplasm)
   Genes: PFL_RS02800

130. 6-carboxyhexanoate-CoA ligase, EC 6.2.1.14
   ATP + CoA + Pimelate → AMP + Pimeloyl-CoA + Diphosphate  (cytoplasm)

131. diacylglycerol kinase (n-C12:0), EC 2.7.1.107
   1,2-Diacyl-sn-glycerol (didodecanoyl, n-C12:0) + ATP → ADP + H+ + 1,2-didodecanoyl-sn-glycerol 3-phosphate  (cytoplasm)
   Genes: PFL_RS06280

132. diacylglycerol kinase (n-C14:0), EC 2.7.1.107
   1,2-Diacyl-sn-glycerol (ditetradecanoyl, n-C14:0) + ATP → ADP + H+ + 1,2-ditetradecanoyl-sn-glycerol 3-phosphate  (cytoplasm)
   Genes: PFL_RS06280

133. diacylglycerol kinase (n-C14:1), EC 2.7.1.107
   1,2-Diacyl-sn-glycerol (ditetradec-7-enoyl, n-C14:1) + ATP → ADP + H+ + 1,2-ditetradec-7-enoyl-sn-glycerol 3-phosphate  (cytoplasm)
   Genes: PFL_RS06280

134. diacylglycerol kinase (n-C16:0), EC 2.7.1.107
   1,2-Diacyl-sn-glycerol (dihexadecanoyl, n-C16:0) + ATP → ADP + H+ + 1,2-dihexadecanoyl-sn-glycerol 3-phosphate  (cytoplasm)
   Genes: PFL_RS06280

135. diacylglycerol kinase (n-C16:1), EC 2.7.1.107
   1,2-Diacyl-sn-glycerol (dihexadec-9-enoyl, n-C16:1) + ATP → ADP + H+ + 1,2-dihexadec-9-enoyl-sn-glycerol 3-phosphate  (cytoplasm)
   Genes: PFL_RS06280

136. diacylglycerol kinase (n-C18:0), EC 2.7.1.107
   1,2-Diacyl-sn-glycerol (dioctadecanoyl, n-C18:0) + ATP → ADP + H+ + 1,2-dioctadecanoyl-sn-glycerol 3-phosphate  (cytoplasm)
   Genes: PFL_RS06280

137. diacylglycerol kinase (n-C18:1), EC 2.7.1.107
   1,2-Diacyl-sn-glycerol (dioctadec-11-enoyl, n-C18:1) + ATP → ADP + H+ + 1,2-dioctadec-11-enoyl-sn-glycerol 3-phosphate  (cytoplasm)
   Genes: PFL_RS06280

138. Glycerophosphodiester Phosphodiesterase (Glycerophosphocholine), EC 3.1.4.2, 3.1.4.46
   sn-Glycero-3-phosphocholine + H2O → Choline + Glycerol 3-phosphate + H+  (cytoplasm)
   Genes: PFL_RS16635 or PFL_RS23025 or PFL_RS09885

139. anteisoheptadecanoyl-Diacylglycerol kinase, EC 2.7.1.107
   1,2-Dianteisoheptadecanoyl-sn-glycerol + ATP → ADP + H+ + 1,2-dianteisoheptadecanoyl-sn-glycerol 3-phosphate (14-methyl-hexadecanoyl, anteiso-C17)  (cytoplasm)
   Genes: PFL_RS06280

140. anteisopentadecanoyl-Diacylglycerol kinase, EC 2.7.1.107
   1,2-Dianteisopentadecanoyl-sn-glycerol + ATP → ADP + H+ + 1,2-dianteisopentadecanoyl-sn-glycerol 3-phosphate (12-methyl-tetradecanoyl, anteiso-C15)  (cytoplasm)
   Genes: PFL_RS06280

141. isoheptadecanoyl-Diacylglycerol kinase, EC 2.7.1.107
   1,2-Diisoheptadecanoyl-sn-glycerol + ATP → ADP + H+ + 1,2-diisoheptadecanoyl-sn-glycerol 3-phosphate (15-methyl-hexadecanoyl, iso-C17)  (cytoplasm)
   Genes: PFL_RS06280

142. isohexadecanoyl-Diacylglycerol kinase, EC 2.7.1.107
   1,2-Diisohexadecanoyl-sn-glycerol + ATP → ADP + H+ + 1,2-diisohexadecanoyl-sn-glycerol 3-phosphate (14-methyl-pentadecanoyl, iso-C16)  (cytoplasm)
   Genes: PFL_RS06280

143. isopentadecanoyl-Diacylglycerol kinase, EC 2.7.1.107
   1,2-Diisopentadecanoyl-sn-glycerol + ATP → ADP + H+ + 1,2-diisopentadecanoyl-sn-glycerol 3-phosphate (13-methyl-tetradecanoyl, iso-C15)  (cytoplasm)
   Genes: PFL_RS06280

144. isotetradecanoyl-Diacylglycerol kinase, EC 2.7.1.107
   1,2-Diisotetradecanoyl-sn-glycerol + ATP → ADP + H+ + 1,2-diisotetradecanoyl-sn-glycerol 3-phosphate (12-methyl-tridecanoyl, iso-C14)  (cytoplasm)
   Genes: PFL_RS06280

145. Lysophospholipase L1 (2-acylglycerophosphoethanolamine, n-C12:0), EC 3.1.1.5
   1-Acyl-sn-glycero-3-phosphoethanolamine (n-C12:0) + H2O → laurate + sn-Glycero-3-phosphoethanolamine + H+  (cytoplasm)
   Genes: PFL_RS29985 or PFL_RS23320

146. Glycerophosphodiester phosphodiesterase (Glycerophosphoethanolamine), EC 3.1.4.46
   sn-Glycero-3-phosphoethanolamine + H2O → Ethanolamine + Glycerol 3-phosphate + H+  (cytoplasm)
   Genes: PFL_RS16635 or PFL_RS23025 or PFL_RS09885

147. Lysophospholipase L1 (2-acylglycerophosphoethanolamine, n-C14:0), EC 3.1.1.5
   1-Acyl-sn-glycero-3-phosphoethanolamine (n-C14:0) + H2O → sn-Glycero-3-phosphoethanolamine + H+ + tetradecanoate (n-C14:0)  (cytoplasm)
   Genes: PFL_RS29985 or PFL_RS23320

148. Lysophospholipase L1 (2-acylglycerophosphoethanolamine, n-C14:1), EC 3.1.1.5
   1-Acyl-sn-glycero-3-phosphoethanolamine (n-C14:1) + H2O → sn-Glycero-3-phosphoethanolamine + H+ + tetradecenoate (n-C14:1)  (cytoplasm)
   Genes: PFL_RS23320 or PFL_RS29985

149. Lysophospholipase L1 (2-acylglycerophosphoethanolamine, n-C16:0), EC 3.1.1.5
   1-Acyl-sn-glycero-3-phosphoethanolamine (n-C16:0) + H2O → sn-Glycero-3-phosphoethanolamine + H+ + Hexadecanoate (n-C16:0)  (cytoplasm)
   Genes: PFL_RS23320 or PFL_RS29985

150. Lysophospholipase L1 (2-acylglycerophosphoethanolamine, n-C16:1), EC 3.1.1.5
   1-Acyl-sn-glycero-3-phosphoethanolamine (n-C16:1) + H2O → sn-Glycero-3-phosphoethanolamine + H+ + Hexadecenoate (n-C16:1)  (cytoplasm)
   Genes: PFL_RS23320 or PFL_RS29985

151. Lysophospholipase L1 (2-acylglycerophosphoethanolamine, n-C18:0), EC 3.1.1.5
   1-Acyl-sn-glycero-3-phosphoethanolamine (n-C18:0) + H2O → sn-Glycero-3-phosphoethanolamine + H+ + octadecanoate (n-C18:0)  (cytoplasm)
   Genes: PFL_RS23320 or PFL_RS29985

152. Lysophospholipase L1 (2-acylglycerophosphoethanolamine, n-C18:1), EC 3.1.1.5
   1-Acyl-sn-glycero-3-phosphoethanolamine (n-C18:1) + H2O → sn-Glycero-3-phosphoethanolamine + H+ + octadecenoate (n-C18:1)  (cytoplasm)
   Genes: PFL_RS23320 or PFL_RS29985

153. Lysophospholipase L1 (2-acylglycerophosphoglycerol, n-C12:0), EC 3.1.1.5
   1-Acyl-sn-glycero-3-phosphoglycerol (n-C12:0) + H2O → laurate + Glycerophosphoglycerol + H+  (cytoplasm)
   Genes: PFL_RS29985 or PFL_RS23320

154. Glycerophosphodiester phosphodiesterase (Glycerophosphoglycerol), EC 3.1.4.46
   Glycerophosphoglycerol + H2O → Glycerol 3-phosphate + Glycerol + H+  (cytoplasm)
   Genes: PFL_RS16635 or PFL_RS09885 or PFL_RS23025

155. Lysophospholipase L1 (2-acylglycerophosphoglycerol, n-C14:0), EC 3.1.1.5
   1-Acyl-sn-glycero-3-phosphoglycerol (n-C14:0) + H2O → Glycerophosphoglycerol + H+ + tetradecanoate (n-C14:0)  (cytoplasm)
   Genes: PFL_RS23320 or PFL_RS29985

156. Lysophospholipase L1 (2-acylglycerophosphoglycerol, n-C14:1), EC 3.1.1.5
   1-Acyl-sn-glycero-3-phosphoglycerol (n-C14:1) + H2O → Glycerophosphoglycerol + H+ + tetradecenoate (n-C14:1)  (cytoplasm)
   Genes: PFL_RS23320 or PFL_RS29985

157. Lysophospholipase L1 (2-acylglycerophosphoglycerol, n-C16:0), EC 3.1.1.5
   1-Acyl-sn-glycero-3-phosphoglycerol (n-C16:0) + H2O → Glycerophosphoglycerol + H+ + Hexadecanoate (n-C16:0)  (cytoplasm)
   Genes: PFL_RS23320 or PFL_RS29985

158. Lysophospholipase L1 (2-acylglycerophosphoglycerol, n-C16:1), EC 3.1.1.5
   1-Acyl-sn-glycero-3-phosphoglycerol (n-C16:1) + H2O → Glycerophosphoglycerol + H+ + Hexadecenoate (n-C16:1)  (cytoplasm)
   Genes: PFL_RS29985 or PFL_RS23320

159. Lysophospholipase L1 (2-acylglycerophosphoglycerol, n-C18:0), EC 3.1.1.5
   1-Acyl-sn-glycero-3-phosphoglycerol (n-C18:0) + H2O → Glycerophosphoglycerol + H+ + octadecanoate (n-C18:0)  (cytoplasm)
   Genes: PFL_RS29985 or PFL_RS23320

160. Lysophospholipase L1 (2-acylglycerophosphoglycerol, n-C18:1), EC 3.1.1.5
   1-Acyl-sn-glycero-3-phosphoglycerol (n-C18:1) + H2O → Glycerophosphoglycerol + H+ + octadecenoate (n-C18:1)  (cytoplasm)
   Genes: PFL_RS23320 or PFL_RS29985

161. Lysophospholipase L2 (2-acylglycerophosphotidate, n-C12:0), EC 3.1.1.5
   2-dodecanoyl-sn-glycerol 3-phosphate + H2O → laurate + Glycerol 3-phosphate + 2 H+  (cytoplasm)
   Genes: PFL_RS29985 or PFL_RS23320

162. Lysophospholipase L2 (2-acylglycerophosphotidate, n-C14:0), EC 3.1.1.5
   2-tetradecanoyl-sn-glycerol 3-phosphate + H2O → Glycerol 3-phosphate + 2 H+ + tetradecanoate (n-C14:0)  (cytoplasm)
   Genes: PFL_RS29985 or PFL_RS23320

163. Lysophospholipase L2 (2-acylglycerophosphotidate, n-C14:1), EC 3.1.1.5
   2-tetradec-7-enoyl-sn-glycerol 3-phosphate + H2O → Glycerol 3-phosphate + 2 H+ + tetradecenoate (n-C14:1)  (cytoplasm)
   Genes: PFL_RS23320 or PFL_RS29985

164. Lysophospholipase L2 (2-acylglycerophosphotidate, n-C16:0), EC 3.1.1.5
   2-hexadecanoyl-sn-glycerol 3-phosphate + H2O → Glycerol 3-phosphate + 2 H+ + Hexadecanoate (n-C16:0)  (cytoplasm)
   Genes: PFL_RS23320 or PFL_RS29985

165. Lysophospholipase L2 (2-acylglycerophosphotidate, n-C16:1), EC 3.1.1.5
   2-hexadec-9-enoyl-sn-glycerol 3-phosphate + H2O → Glycerol 3-phosphate + 2 H+ + Hexadecenoate (n-C16:1)  (cytoplasm)
   Genes: PFL_RS29985 or PFL_RS23320

166. Lysophospholipase L2 (2-acylglycerophosphotidate, n-C18:0), EC 3.1.1.5
   2-octadecanoyl-sn-glycerol 3-phosphate + H2O → Glycerol 3-phosphate + 2 H+ + octadecanoate (n-C18:0)  (cytoplasm)
   Genes: PFL_RS29985 or PFL_RS23320

167. Lysophospholipase L2 (2-acylglycerophosphotidate, n-C18:1), EC 3.1.1.5
   2-octadec-11-enoyl-sn-glycerol 3-phosphate + H2O → Glycerol 3-phosphate + 2 H+ + octadecenoate (n-C18:1)  (cytoplasm)
   Genes: PFL_RS23320 or PFL_RS29985

168. Lysophospholipase L2 (2-acylglycerophosphoethanolamine, n-C12:0), EC 3.1.1.5
   2-Acyl-sn-glycero-3-phosphoethanolamine (n-C12:0) + H2O → laurate + sn-Glycero-3-phosphoethanolamine + H+  (cytoplasm)
   Genes: PFL_RS23320 or PFL_RS29985

169. Lysophospholipase L2 (2-acylglycerophosphoethanolamine, n-C14:0), EC 3.1.1.5
   2-Acyl-sn-glycero-3-phosphoethanolamine (n-C14:0) + H2O → sn-Glycero-3-phosphoethanolamine + H+ + tetradecanoate (n-C14:0)  (cytoplasm)
   Genes: PFL_RS29985 or PFL_RS23320

170. Lysophospholipase L2 (2-acylglycerophosphoethanolamine, n-C14:1), EC 3.1.1.5
   2-Acyl-sn-glycero-3-phosphoethanolamine (n-C14:1) + H2O → sn-Glycero-3-phosphoethanolamine + H+ + tetradecenoate (n-C14:1)  (cytoplasm)
   Genes: PFL_RS23320 or PFL_RS29985

171. Lysophospholipase L2 (2-acylglycerophosphoethanolamine, n-C16:0), EC 3.1.1.5
   2-Acyl-sn-glycero-3-phosphoethanolamine (n-C16:0) + H2O → sn-Glycero-3-phosphoethanolamine + H+ + Hexadecanoate (n-C16:0)  (cytoplasm)
   Genes: PFL_RS29985 or PFL_RS23320

172. Lysophospholipase L2 (2-acylglycerophosphoethanolamine, n-C16:1), EC 3.1.1.5
   2-Acyl-sn-glycero-3-phosphoethanolamine (n-C16:1) + H2O → sn-Glycero-3-phosphoethanolamine + H+ + Hexadecenoate (n-C16:1)  (cytoplasm)
   Genes: PFL_RS29985 or PFL_RS23320

173. Lysophospholipase L2 (2-acylglycerophosphoethanolamine, n-C18:0), EC 3.1.1.5
   2-Acyl-sn-glycero-3-phosphoethanolamine (n-C18:0) + H2O → sn-Glycero-3-phosphoethanolamine + H+ + octadecanoate (n-C18:0)  (cytoplasm)
   Genes: PFL_RS29985 or PFL_RS23320

174. Lysophospholipase L2 (2-acylglycerophosphoethanolamine, n-C18:1), EC 3.1.1.5
   2-Acyl-sn-glycero-3-phosphoethanolamine (n-C18:1) + H2O → sn-Glycero-3-phosphoethanolamine + H+ + octadecenoate (n-C18:1)  (cytoplasm)
   Genes: PFL_RS29985 or PFL_RS23320

175. Lysophospholipase L2 (2-acylglycerophosphoglycerol, n-C12:0), EC 3.1.1.5
   2-Acyl-sn-glycero-3-phosphoglycerol (n-C12:0) + H2O → laurate + Glycerophosphoglycerol + H+  (cytoplasm)
   Genes: PFL_RS23320 or PFL_RS29985

176. Lysophospholipase L2 (2-acylglycerophosphoglycerol, n-C14:0), EC 3.1.1.5
   2-Acyl-sn-glycero-3-phosphoglycerol (n-C14:0) + H2O → Glycerophosphoglycerol + H+ + tetradecanoate (n-C14:0)  (cytoplasm)
   Genes: PFL_RS23320 or PFL_RS29985

177. Lysophospholipase L2 (2-acylglycerophosphoglycerol, n-C14:1), EC 3.1.1.5
   2-Acyl-sn-glycero-3-phosphoglycerol (n-C14:1) + H2O → Glycerophosphoglycerol + H+ + tetradecenoate (n-C14:1)  (cytoplasm)
   Genes: PFL_RS29985 or PFL_RS23320

178. Lysophospholipase L2 (2-acylglycerophosphoglycerol, n-C16:0), EC 3.1.1.5
   2-Acyl-sn-glycero-3-phosphoglycerol (n-C16:0) + H2O → Glycerophosphoglycerol + H+ + Hexadecanoate (n-C16:0)  (cytoplasm)
   Genes: PFL_RS29985 or PFL_RS23320

179. Lysophospholipase L2 (2-acylglycerophosphoglycerol, n-C16:1), EC 3.1.1.5
   2-Acyl-sn-glycero-3-phosphoglycerol (n-C16:1) + H2O → Glycerophosphoglycerol + H+ + Hexadecenoate (n-C16:1)  (cytoplasm)
   Genes: PFL_RS23320 or PFL_RS29985

180. Lysophospholipase L2 (2-acylglycerophosphoglycerol, n-C18:0), EC 3.1.1.5
   2-Acyl-sn-glycero-3-phosphoglycerol (n-C18:0) + H2O → Glycerophosphoglycerol + H+ + octadecanoate (n-C18:0)  (cytoplasm)
   Genes: PFL_RS23320 or PFL_RS29985

181. Lysophospholipase L2 (2-acylglycerophosphoglycerol, n-C18:1), EC 3.1.1.5
   2-Acyl-sn-glycero-3-phosphoglycerol (n-C18:1) + H2O → Glycerophosphoglycerol + H+ + octadecenoate (n-C18:1)  (cytoplasm)
   Genes: PFL_RS29985 or PFL_RS23320